Organism: Medicago truncatula
Source: MapMan bin assignment (PLAZA 5.0)

Genes assigned to this bin (1):
- Medtr2g066110

MapMan bin: Photosynthesis > calvin cycle > phosphoglycerate kinase
Identifier: 1.2.2
Parent bin: Photosynthesis > calvin cycle
